MapMan bin: RNA biosynthesis > transcriptional regulation > Homeobox  transcription factor superfamily > transcription factor (KNOX)
Species: Carpinus fangiana
Database: MapMan bin assignment (PLAZA 5.0)
Identifier: 15.5.3.4
Parent bin: RNA biosynthesis > transcriptional regulation > Homeobox  transcription factor superfamily

Genes assigned to this bin (7):
- Cfa020889
- Cfa012080
- Cfa017915
- Cfa006705
- Cfa000162
- Cfa019159
- Cfa020890
